EMBL GEMs Bacillus lentus NBRC 16444: Transport, Inner Membrane
Organism: Bacillus lentus NBRC 16444
74 reactions and 61 genes.
The model file names no subsystems; reactions are grouped by the subsystem or pathway that their identifiers have in BiGG, VMH, KEGG or MetaCyc, so a group may be only a fragment of its pathway.

1. 2-Acyl-sn-glycero-3-phosphoethanolamine (n-C12:0) transporter via facilitated diffusion (periplasm) (2AGPE120tipp)
   2-Acyl-sn-glycero-3-phosphoethanolamine (n-C12:0) [periplasm] → 2-Acyl-sn-glycero-3-phosphoethanolamine (n-C12:0) [cytosol]

2. 2-Acyl-sn-glycero-3-phosphoethanolamine (n-C14:0) transporter via facilitated diffusion (periplasm) (2AGPE140tipp)
   2-Acyl-sn-glycero-3-phosphoethanolamine (n-C14:0) [periplasm] → 2-Acyl-sn-glycero-3-phosphoethanolamine (n-C14:0) [cytosol]

3. 2-Acyl-sn-glycero-3-phosphoethanolamine (n-C14:1) transporter via facilitated diffusion (periplasm) (2AGPE141tipp)
   2-Acyl-sn-glycero-3-phosphoethanolamine (n-C14:1) [periplasm] → 2-Acyl-sn-glycero-3-phosphoethanolamine (n-C14:1) [cytosol]

4. 2-Acyl-sn-glycero-3-phosphoethanolamine (n-C16:0) transporter via facilitated diffusion (periplasm) (2AGPE160tipp)
   2-Acyl-sn-glycero-3-phosphoethanolamine (n-C16:0) [periplasm] → 2-Acyl-sn-glycero-3-phosphoethanolamine (n-C16:0) [cytosol]

5. 2-Acyl-sn-glycero-3-phosphoethanolamine (n-C18:0) transporter via facilitated diffusion (periplasm) (2AGPE180tipp)
   2-Acyl-sn-glycero-3-phosphoethanolamine (n-C18:0) [periplasm] → 2-Acyl-sn-glycero-3-phosphoethanolamine (n-C18:0) [cytosol]

6. 2-Acyl-sn-glycero-3-phosphoethanolamine (n-C18:1) transporter via facilitated diffusion (periplasm) (2AGPE181tipp)
   2-Acyl-sn-glycero-3-phosphoethanolamine (n-C18:1) [periplasm] → 2-Acyl-sn-glycero-3-phosphoethanolamine (n-C18:1) [cytosol]

7. 2-Acyl-sn-glycero-3-phosphoglycerol (n-C16:1) transporter via facilitated diffusion (periplasm) (2AGPG161tipp)
   2-Acyl-sn-glycero-3-phosphoglycerol (n-C16:1) [periplasm] → 2-Acyl-sn-glycero-3-phosphoglycerol (n-C16:1) [cytosol]

8. 2-Acyl-sn-glycero-3-phosphoglycerol (n-C18:1) transporter via facilitated diffusion (periplasm) (2AGPG181tipp)
   2-Acyl-sn-glycero-3-phosphoglycerol (n-C18:1) [periplasm] → 2-Acyl-sn-glycero-3-phosphoglycerol (n-C18:1) [cytosol]

9. 2DHGLCNkt tpp (2DHGLCNkt_tpp)
   H+ [periplasm] + 2-Dehydro-D-gluconate [periplasm] → H+ [cytosol] + 2-Dehydro-D-gluconate [cytosol]
   Genes: WP_066145026.1

10. 4-hydroxybenzoaldehyde transport in via proton symport  (periplasm) (4HBALDt2pp)
   H+ [periplasm] + 4-Hydroxybenzaldehyde [periplasm] → H+ [cytosol] + 4-Hydroxybenzaldehyde [cytosol]

11. 4 hydroxyphenylacetate transport in via proton symport periplasm (4HOXPACt2pp)
   H+ [periplasm] + 4-Hydroxyphenylacetate [periplasm] → H+ [cytosol] + 4-Hydroxyphenylacetate [cytosol]
   Genes: WP_066145402.1 or WP_066145800.1

12. N-acetylneuraminate proton symport (periplasm) (ACNAMt2pp)
   N-Acetylneuraminate [periplasm] + H+ [periplasm] → N-Acetylneuraminate [cytosol] + H+ [cytosol]
   Genes: WP_066136020.1

13. L-arabinose transport via proton antiport (periplasm) (ARBt3ipp)
   L-Arabinose [cytosol] + H+ [periplasm] → H+ [cytosol] + L-Arabinose [periplasm]
   Genes: WP_066143555.1 or WP_066145583.1

14. L-arginine transport via ABC system (periplasm) (ARGabcpp), EC 3.6.3.21
   ATP [cytosol] + H2O [cytosol] + L-Arginine [periplasm] → ADP [cytosol] + L-Arginine [cytosol] + H+ [cytosol] + Phosphate [cytosol]
   Genes: WP_066140249.1 and WP_066140252.1

15. L-aspartate transport in via proton symport (periplasm) (ASPt2pp)
   L-Aspartate [periplasm] + H+ [periplasm] → L-Aspartate [cytosol] + H+ [cytosol]
   Genes: WP_066146571.1

16. Benzaldehyde transport in via proton symport (periplasm) (BZALt2pp)
   H+ [periplasm] + Benzaldehyde [periplasm] → H+ [cytosol] + Benzaldehyde [cytosol]

17. Cellobiose transport via PEPPyr PTS (CELBpts)
   Phosphoenolpyruvate [cytosol] + Cellobiose [extracellular space] → Pyruvate [cytosol] + 6pgg c [cytosol]
   Genes: (WP_066140168.1 and WP_066140170.1 and WP_066143587.1) or (WP_066140168.1 and WP_066140170.1 and WP_066143581.1 and WP_066143584.1 and WP_066143587.1)

18. Choline transport via ABC system (periplasm) (CHLabcpp)
   ATP [cytosol] + H2O [cytosol] + Choline [periplasm] → ADP [cytosol] + Choline [cytosol] + H+ [cytosol] + Phosphate [cytosol]
   Genes: WP_066136123.1 and WP_066136129.1 and WP_066140715.1

19. CO2 transporter via diffusion (periplasm) (CO2tpp)
   CO2 [periplasm] ⇌ CO2 [cytosol]
   Genes: none (spontaneous)

20. L-carnitine transport via ABC system (periplasm) (CRNabcpp)
   ATP [cytosol] + H2O [cytosol] + L-Carnitine [periplasm] → ADP [cytosol] + L-Carnitine [cytosol] + H+ [cytosol] + Phosphate [cytosol]
   Genes: WP_066136123.1 and WP_066136129.1 and WP_066140715.1

21. L-carnitine outward transport (H+ antiport) (CRNt2rpp)
   L-Carnitine [periplasm] + H+ [periplasm] ⇌ L-Carnitine [cytosol] + H+ [cytosol]

22. D-arabinose transport via proton antiport (periplasm) (DARBt3ipp)
   H+ [periplasm] + D Arabinose [cytosol] → H+ [cytosol] + D Arabinose [periplasm]
   Genes: WP_066136832.1 or WP_066143555.1 or WP_066145583.1

23. Ethanesulfonate transport via ABC system (periplasm) (ETHSO3abcpp)
   ATP [cytosol] + H2O [cytosol] + Ethanesulfonate [periplasm] → ADP [cytosol] + Ethanesulfonate [cytosol] + H+ [cytosol] + Phosphate [cytosol]
   Genes: WP_066145702.1 and WP_066145706.1 and WP_066145709.1

24. Ethanol reversible transport via diffusion (periplasm) (ETOHtrpp)
   Ethanol [periplasm] ⇌ Ethanol [cytosol]
   Genes: none (spontaneous)

25. Fatty-acid--CoA ligase (isovalerate transport via vectoral Co-A coupling) (FACOAL50It2pp)
   ATP [cytosol] + CoA [cytosol] + H+ [periplasm] + 3-Methylbutanoic acid [periplasm] → AMP [cytosol] + H+ [cytosol] + Diphosphate [cytosol] + Isovaleryl-CoA [cytosol]

26. D-galacturonate transport via proton symport, reversible (periplasm) (GALURt2rpp)
   D-Galacturonate [periplasm] + H+ [periplasm] ⇌ D-Galacturonate [cytosol] + H+ [cytosol]
   Genes: WP_066138182.1

27. D-glucuronate transport via proton symport, reversible (periplasm) (GLCURt2rpp)
   D-Glucuronate [periplasm] + H+ [periplasm] ⇌ D-Glucuronate [cytosol] + H+ [cytosol]
   Genes: WP_066137693.1 or WP_066138182.1

28. L-glutamate transport via proton symport, reversible (periplasm) (GLUt2rpp)
   L-Glutamate [periplasm] + H+ [periplasm] ⇌ L-Glutamate [cytosol] + H+ [cytosol]
   Genes: WP_066146571.1

29. Glycolate transport via proton symport, reversible (periplasm) (GLYCLTt2rpp)
   Glycolate [periplasm] + H+ [periplasm] ⇌ Glycolate [cytosol] + H+ [cytosol]
   Genes: WP_066146605.1

30. Glycerol transport via channel (periplasm) (GLYCtpp)
   Glycerol [cytosol] ⇌ Glycerol [periplasm]
   Genes: none (spontaneous)

31. H2O transport via diffusion (periplasm) (H2Otpp)
   H2O [periplasm] ⇌ H2O [cytosol]
   Genes: none (spontaneous)

32. 3-(3-hydroxyphenyl)propionate transport via proton symport, reversible (periplasm) (HPPPNt2rpp)
   3-(3-hydroxy-phenyl)propionate [periplasm] + H+ [periplasm] ⇌ 3-(3-hydroxy-phenyl)propionate [cytosol] + H+ [cytosol]
   Genes: WP_066137741.1

33. Isethionate transport via ABC system (periplasm) (ISETACabcpp)
   ATP [cytosol] + H2O [cytosol] + Isethionic acid [periplasm] → ADP [cytosol] + H+ [cytosol] + Isethionic acid [cytosol] + Phosphate [cytosol]
   Genes: WP_066145702.1 and WP_066145706.1 and WP_066145709.1

34. Lactose transport via proton aniport (periplasm) (LCTSt3ipp)
   Lactose [cytosol] + H+ [periplasm] → H+ [cytosol] + Lactose [periplasm]
   Genes: WP_066138590.1 or WP_066143555.1 or WP_066145583.1

35. L-lysine transport via ABC system (periplasm) (LYSabcpp), EC 3.6.3.21
   ATP [cytosol] + H2O [cytosol] + L-Lysine [periplasm] → ADP [cytosol] + H+ [cytosol] + L-Lysine [cytosol] + Phosphate [cytosol]
   Genes: WP_066140249.1 and WP_066140252.1

36. L-lysine transport in via proton symport (periplasm) (LYSt2pp)
   H+ [periplasm] + L-Lysine [periplasm] → H+ [cytosol] + L-Lysine [cytosol]
   Genes: WP_082788672.1

37. Methanol reversible transport via diffusion (periplasm) (MEOHtrpp)
   Methanol [periplasm] ⇌ Methanol [cytosol]
   Genes: none (spontaneous)

38. Methanesulfonate transport via ABC system (periplasm) (MSO3abcpp)
   ATP [cytosol] + H2O [cytosol] + Methanesulfonate [periplasm] → ADP [cytosol] + H+ [cytosol] + Methanesulfonate [cytosol] + Phosphate [cytosol]
   Genes: WP_066145702.1 and WP_066145706.1 and WP_066145709.1

39. Oxalate:Formate antiporter (periplasm) (OXFOt4pp)
   Formate [cytosol] + Oxalate [periplasm] ⇌ Oxalate [cytosol] + Formate [periplasm]

40. Phenylacetic acid transport via sodium symport MSF (PACt3)
   Sodium [periplasm] + Phenylacetic acid [periplasm] ⇌ Sodium [cytosol] + Phenylacetic acid [cytosol]

41. Phosphatidylethanolamine transport via ABC system (n-C12:0, periplasm) (PE120abcpp)
   ATP [cytosol] + H2O [cytosol] + Phosphatidylethanolamine (didodecanoyl, n-C12:0) [cytosol] → ADP [cytosol] + H+ [cytosol] + Phosphate [cytosol] + Phosphatidylethanolamine (didodecanoyl, n-C12:0) [periplasm]
   Genes: WP_066141832.1 or WP_066141968.1 or WP_066145461.1

42. Phosphatidylethanolamine transport via ABC system (n-C14:0, periplasm) (PE140abcpp)
   ATP [cytosol] + H2O [cytosol] + Phosphatidylethanolamine (ditetradecanoyl, n-C14:0) [cytosol] → ADP [cytosol] + H+ [cytosol] + Phosphate [cytosol] + Phosphatidylethanolamine (ditetradecanoyl, n-C14:0) [periplasm]
   Genes: WP_066141968.1 or WP_066145461.1

43. Phosphatidylethanolamine transport via ABC system (n-C14:1, periplasm) (PE141abcpp)
   ATP [cytosol] + H2O [cytosol] + Phosphatidylethanolamine (ditetradec-7-enoyl, n-C14:1) [cytosol] → ADP [cytosol] + H+ [cytosol] + Phosphate [cytosol] + Phosphatidylethanolamine (ditetradec-7-enoyl, n-C14:1) [periplasm]
   Genes: WP_066141968.1 or WP_066145461.1

44. Phosphatidylethanolamine transport via ABC system (n-C16:0, periplasm) (PE160abcpp)
   ATP [cytosol] + H2O [cytosol] + Phosphatidylethanolamine (dihexadecanoyl, n-C16:0) [cytosol] → ADP [cytosol] + H+ [cytosol] + Phosphate [cytosol] + Phosphatidylethanolamine (dihexadecanoyl, n-C16:0) [periplasm]
   Genes: WP_066141832.1 or WP_066141968.1 or WP_066145461.1

45. Phosphatidylethanolamine transport via ABC system (n-C18:0, periplasm) (PE180abcpp)
   ATP [cytosol] + H2O [cytosol] + Phosphatidylethanolamine (dioctadecanoyl, n-C18:0) [cytosol] → ADP [cytosol] + H+ [cytosol] + Phosphate [cytosol] + Phosphatidylethanolamine (dioctadecanoyl, n-C18:0) [periplasm]
   Genes: WP_066141832.1 or WP_066141968.1 or WP_066145461.1

46. Phosphatidylethanolamine transport via ABC system (n-C18:1, periplasm) (PE181abcpp)
   ATP [cytosol] + H2O [cytosol] + Phosphatidylethanolamine (dioctadec-11-enoyl, n-C18:1) [cytosol] → ADP [cytosol] + H+ [cytosol] + Phosphate [cytosol] + Phosphatidylethanolamine (dioctadec-11-enoyl, n-C18:1) [periplasm]
   Genes: WP_066141832.1 or WP_066141968.1 or WP_066145461.1

47. Phosphatidylglycerophosphate transport via ABC system (n-C16:1, periplasm) (PGP161abcpp)
   ATP [cytosol] + H2O [cytosol] + Phosphatidylglycerophosphate (dihexadec-9-enoyl, n-C16:1) [cytosol] → ADP [cytosol] + H+ [cytosol] + Phosphate [cytosol] + Phosphatidylglycerophosphate (dihexadec-9-enoyl, n-C16:1) [periplasm]
   Genes: WP_066141832.1 or WP_066141968.1 or WP_066145461.1

48. Phosphatidylglycerophosphate transport via ABC system (n-C18:1, periplasm) (PGP181abcpp)
   ATP [cytosol] + H2O [cytosol] + Phosphatidylglycerophosphate (dioctadec-11-enoyl, n-C18:1) [cytosol] → ADP [cytosol] + H+ [cytosol] + Phosphate [cytosol] + Phosphatidylglycerophosphate (dioctadec-11-enoyl, n-C18:1) [periplasm]
   Genes: WP_066141832.1 or WP_066141968.1 or WP_066145461.1

49. Protoheme transport via ABC system (periplasm) (PHEMEabcpp), EC 3.6.3.41
   ATP [cytosol] + H2O [cytosol] + Protoheme [cytosol] → ADP [cytosol] + H+ [cytosol] + Phosphate [cytosol] + Protoheme [periplasm]
   Genes: WP_066137233.1 and WP_066137236.1 and WP_066137247.1

50. Pantothenate sodium symporter (periplasm) (PNTOt4pp)
   Sodium [periplasm] + (R)-Pantothenate [periplasm] → Sodium [cytosol] + (R)-Pantothenate [cytosol]
   Genes: WP_066138179.1

51. Na+/Propionate symporter (periplasm) (PPAt4pp)
   Sodium [periplasm] + Propionate (n-C3:0) [periplasm] → Sodium [cytosol] + Propionate (n-C3:0) [cytosol]

52. Putrescine transport via ABC system (periplasm) (PTRCabcpp), EC 3.6.3.31
   ATP [cytosol] + H2O [cytosol] + Putrescine [periplasm] → ADP [cytosol] + H+ [cytosol] + Phosphate [cytosol] + Putrescine [cytosol]
   Genes: WP_066141508.1

53. Salicin transport via PEPPyr  periplasm (SALCptspp)
   Phosphoenolpyruvate [cytosol] + Salicin [periplasm] → Pyruvate [cytosol] + Salicin 6-phosphate [cytosol]

54. L-serine via sodium symport (periplasm) (SERt4pp)
   Sodium [periplasm] + L-Serine [periplasm] → Sodium [cytosol] + L-Serine [cytosol]
   Genes: WP_066146733.1

55. Shikimate transport in via proton symport (periplasm) (SKMt2pp)
   H+ [periplasm] + Shikimate [periplasm] → H+ [cytosol] + Shikimate [cytosol]
   Genes: WP_082788535.1

56. Spermidine transport out via proton antiport (periplasm) (SPMDt3pp)
   Spermidine [cytosol] + H+ [periplasm] → H+ [cytosol] + Spermidine [periplasm]
   Genes: WP_066144978.1 and WP_066144984.1

57. Sucrose transport via PEP:Pyr  (periplasm) (SUCptspp)
   Phosphoenolpyruvate [cytosol] + Sucrose [periplasm] → Pyruvate [cytosol] + Sucrose 6-phosphate [cytosol]
   Genes: WP_066143761.1

58. Taurine transport via ABC system (periplasm) (TAURabcpp), EC 3.6.3.36
   ATP [cytosol] + H2O [cytosol] + Taurine [periplasm] → ADP [cytosol] + H+ [cytosol] + Phosphate [cytosol] + Taurine [cytosol]
   Genes: WP_066145702.1 and WP_066145706.1 and WP_066145709.1

59. L-threonine reversible transport via proton symport (periplasm) (THRt2rpp)
   H+ [periplasm] + L-Threonine [periplasm] ⇌ H+ [cytosol] + L-Threonine [cytosol]

60. L-threonine  via sodium symport (periplasm) (THRt4pp)
   Sodium [periplasm] + L-Threonine [periplasm] → Sodium [cytosol] + L-Threonine [cytosol]
   Genes: WP_066146733.1

61. L-tyrosine reversible transport via proton symport (periplasm) (TYRt2rpp)
   H+ [periplasm] + L-Tyrosine [periplasm] ⇌ H+ [cytosol] + L-Tyrosine [cytosol]
   Genes: WP_082788741.1

62. UHBZ1t LPAREN pp RPAREN (UHBZ1t_pp)
   H+ [periplasm] + 4-Hydroxybenzoate [periplasm] ⇌ 4-Hydroxybenzoate [cytosol] + H+ [cytosol]

63. Uracil transport in via proton symport (periplasm) (URAt2pp)
   H+ [periplasm] + Uracil [periplasm] → H+ [cytosol] + Uracil [cytosol]
   Genes: WP_066143496.1

64. Urea transport via facilitate diffusion (periplasm) (UREAtpp)
   Urea [periplasm] ⇌ Urea [cytosol]
   Genes: WP_082788711.1

65. D-xylose transport via ABC system (periplasm) (XYLabcpp)
   ATP [cytosol] + H2O [cytosol] + D-Xylose [periplasm] → ADP [cytosol] + H+ [cytosol] + Phosphate [cytosol] + D-Xylose [cytosol]
   Genes: WP_066141218.1 and WP_066142200.1 and WP_066144878.1

66. D-xylose transport in via proton symport (periplasm) (XYLt2pp)
   H+ [periplasm] + D-Xylose [periplasm] → H+ [cytosol] + D-Xylose [cytosol]
   Genes: WP_066140311.1

67. L-xylulose transport in via proton symport (periplasm) (XYLUt2pp)
   H+ [periplasm] + L-Xylulose [periplasm] → H+ [cytosol] + L-Xylulose [cytosol]
   Genes: WP_066138065.1 and WP_066138067.1 and WP_066138070.1

68. L-cysteine export via ABC system (cytoplasm to periplasm) (CYSabc2pp), EC 3.6.3.21
   ATP [cytosol] + L-Cysteine [cytosol] + H2O [cytosol] → ADP [cytosol] + H+ [cytosol] + Phosphate [cytosol] + L-Cysteine [periplasm]
   Genes: (WP_066136138.1 and WP_066136141.1) or (WP_066136138.1 and WP_066138813.1)

69. L-cysteine uptake via ABC system (periplasm) (CYSabcpp), EC 3.6.3.21
   ATP [cytosol] + H2O [cytosol] + L-Cysteine [periplasm] → ADP [cytosol] + L-Cysteine [cytosol] + H+ [cytosol] + Phosphate [cytosol]

70. L-cysteine export via facilitated transport (CYStpp)
   L-Cysteine [cytosol] → L-Cysteine [periplasm]
   Genes: WP_066141735.1 or WP_066142650.1

71. Glutathione export via ABC system (cytoplasm to periplasm) (GTHRDabc2pp)
   ATP [cytosol] + Reduced glutathione [cytosol] + H2O [cytosol] → ADP [cytosol] + H+ [cytosol] + Phosphate [cytosol] + Reduced glutathione [periplasm]
   Genes: WP_066142958.1 or (WP_066136138.1 and WP_066136141.1) or (WP_066136138.1 and WP_066138813.1)

72. Reduced glutathione via ABC system (periplasm) (GTHRDabcpp)
   ATP [cytosol] + H2O [cytosol] + Reduced glutathione [periplasm] → ADP [cytosol] + Reduced glutathione [cytosol] + H+ [cytosol] + Phosphate [cytosol]
   Genes: WP_066142013.1 and WP_066142354.1 and WP_066142358.1 and WP_066142361.1

73. Melibiose transport in via symport (periplasm) (MELIBt2pp)
   H+ [periplasm] + Melibiose [periplasm] → H+ [cytosol] + Melibiose [cytosol]
   Genes: WP_066142645.1

74. Melibiose transport in via antiport (periplasm) (MELIBt3ipp)
   Melibiose [cytosol] + H+ [periplasm] → H+ [cytosol] + Melibiose [periplasm]
   Genes: WP_066143555.1 or WP_066145583.1